Protein biosynthesis > ribosome biogenesis > large ribosomal subunit (LSU) > LSU processome > pre-60S ribosomal subunit nuclear assembly > PES-BOP1-WDR12 (PeBoW) complex > component WDR12
Chara braunii, MapMan bin assignment (PLAZA 5.0)

Identifier: 17.1.2.2.1.10.3
Parent bin: Protein biosynthesis > ribosome biogenesis > large ribosomal subunit (LSU) > LSU processome > pre-60S ribosomal subunit nuclear assembly > PES-BOP1-WDR12 (PeBoW) complex

Genes assigned to this bin (1):
- CBR_g18642
